jasmonoyl-amino acid conjugates biosynthesis I

Organism: Glycine max
Source: SoyCyc table of 20230103 (computationally predicted pathway/genome database)

Identifier: PWY-6220
Synonyms: JA-amino acid conjugates biosynthesis; jasmonate-amino acid conjugates biosynthesis; jasmonyl-amino acid conjugates biosynthesis; jasmonoyl-amino acid biosynthesis
Pathway class: Jasmonate Biosynthesis
Part of: superpathway of jasmonoyl-amino acid conjugates biosynthesis
Linked pathways: a jasmonate -> jasmonic acid biosynthesis; (-)-jasmonate -> jasmonic acid biosynthesis
Evidence in the reference record: experimental
References: PMID 15258265

Summary (from the reference record of this pathway):
Jasmonates are an important class of compounds, related to (-)-jasmonate, found throughout the plant kingdom as well as in fungi [PMID 17513307]). These compounds may participate in a number of biological processes including resistance to herbivores and some pathogens, protection against ozone, senescence, and reproductive development (reviewed in [PMID 19025383, 17513307]). Many different jasmonate precursors and jasmonate derivatives have biological activity, including jasmonyl (JA)-amino acid conjugates. Different species may have a different array of JA-amino acid conjugates, and the biological activity of each compound may differ between species. For example, jasmonyl-isoleucine (JA-Ile) has been shown to have biological activity in a number of different plants, including Arabidopsis thaliana [PMID 15258265, 18247047], Nicotiana attenuata[PMID 17273867, 17085687], Achyranthes bidentata [PMID 18812165], barley [PMID 9315685], tomato [PMID 18458331], rice [PMID 9013895] and others. In Arabidopsis thaliana, JA-Ile promotes the interaction between COI1 (an F-box) protein and the JAZ1 repressor protein. In this manner, JA-Ile is believed to help destabilize the JAZ1 repressor and thereby promote JA-responsive transcription [PMID 17637677]. COI1 and JAZ homologs have been found in other plants, such as tomato, where they also bind in a JA-Ile-dependent manner, [PMID 18458331], indicating that JA-Ile might have a similar function in other plant species. However, in Polygonum longisetum, a weed commonly found in Japan, a treatment of 100 uM JA-Ile fails to stimulate the normal JA-responsive emissions of volatile sesquiterpenes. Other differences in biological activity have been observed across species for many other conjugates including JA-ACC, JA-leucine, and JA-valine. Additional studies suggest that the specific isomeric forms of the same jasmonate can have very different biological effects. For example, initial studies suggested that (-)-JA-Ile was a biologically active phytohormone [PMID 17291501]. However, later work shows that (+)-7-iso-jasmonoyl-L-isoleucine is the biologically active form of the compound [PMID 19349968]. This compound exists at low levels in most commercial preparations of (-)-jasmonoyl-L-isoleucine and may explain the observed biologically activity originally associated with the (-)-JA-Ile diastereomer. A pure preparation of (-)-JA-Ile does does not promote JAZ/COI1 binding in vitro [PMID 19349968]. Interestingly, the biologically active form, (+)-7-iso-jasmonoyl-L-isoleucine, more closely resembles the potent bacterial phytotoxin coronatine than (-)-jasmonoyl-L-isoleucine does [PMID 19349968, 19377448]. In Arabidopsis, no biological function has been identified yet for JA-Leu, JA-Val, JA-Phe, JA-ACC even though there is evidence that all of these compounds exist in this plant [PMID 15258265]. It is unclear whether these are storage forms of JA or catabolic intermediates. Another important phytohormone, indole-3-acetic acid (IAA), can be conjugated with several amino acids, as shown in the indole-3-acetyl-amide conjugate biosynthesis pathway. Some of these compounds, such as IAA-aspartate are targeted for further breakdown ([PMID 9733548], (see indole-3-acetate degradation IV), while others, such as, IAA-alanine may serve as storage forms. A family of amido hydrolases can release free, active IAA from some of these "storage" IAA conjugates [PMID 7792259, 10072397]. But, to date, no JA-amido hydrolases (that could release free JA from the amino acid conjugates) have been identified in plants. However, this enzymatic activity has been detected in the fungus, Botryodiplodia theobromae [PMID 9141491]. Further work will be required to determine the metabolic and functional fate of the "inactive" JA-amino acid conjugates identified in Arabidopsis. In vitro, JAR1 can catalyze the addition of many different amino acids to jasmonate [PMID 15258265, 17291501, 18247047], but in a jar1 mutant background, only the levels of IAA-Ile are reduced suggesting that other enzymes must be responsible for the production of other JA-amino acid conjugates in Arabidopsis thaliana [PMID 15258265].

Steps:
1. a jasmonate + L-phenylalanine + ATP => a jasmonoyl-L-phenylalanine + AMP + diphosphate (EC 6.3; RXN-10456)
   no enzyme is linked to this step in the database
2. a jasmonate + L-leucine + ATP => a jasmonoyl-L-leucine + AMP + diphosphate (EC 6.3; RXN-10459)
   enzyme: jasmonoyl-leucine synthetase, encoded by Glyma.16G026900, Glyma.12G108900, Glyma.U031207, Glyma.15G241600, Glyma.07G057900, Glyma.U031110, Glyma.13G299700, Glyma.06G243500, Glyma.03G256200, Glyma.19G254000
3. a jasmonate + L-valine + ATP => a jasmonoyl-L-valine + AMP + diphosphate (EC 6.3; RXN-10457)
   enzyme: jasmonoyl-valine synthetase, encoded by Glyma.16G026900, Glyma.12G108900, Glyma.U031207, Glyma.15G241600, Glyma.07G057900, Glyma.U031110, Glyma.13G299700, Glyma.06G243500, Glyma.03G256200, Glyma.19G254000
   follows step 1
4. a jasmonate + L-isoleucine + ATP => a jasmonoyl-L-isoleucine + AMP + diphosphate (EC 6.3; RXN-10455)
   enzyme: jasmonyl-isoleucine synthetase, encoded by Glyma.16G026900, Glyma.12G108900, Glyma.U031207, Glyma.15G241600, Glyma.07G057900, Glyma.U031110, Glyma.13G299700, Glyma.06G243500, Glyma.03G256200, Glyma.19G254000
   follows step 1, 2
5. a jasmonate + 1-aminocyclopropane-1-carboxylate + ATP => a jasmonoyl-1-aminocyclopropane-1 carboxylate + AMP + diphosphate (EC 6.3; RXN-10439)
   no enzyme is linked to this step in the database
   follows step 1, 2, 3

Genes (10): Glyma.16G026900, Glyma.12G108900, Glyma.U031207, Glyma.15G241600, Glyma.07G057900, Glyma.U031110, Glyma.13G299700, Glyma.06G243500, Glyma.03G256200, Glyma.19G254000
